Pathway: Nicotinate and nicotinamide metabolism - Fusobacterium ulcerans
KEGG pathway ful00760
Organism: Fusobacterium ulcerans (Prokaryotes > Bacteria > Fusobacteriota > Fusobacterium)
Projected from a reference pathway through KEGG orthologs, so not all of it need apply to this organism.
Class: Metabolism > Metabolism of cofactors and vitamins

## NAD biosynthesis, aspartate => quinolinate => NAD (module M00115, complete in this genome)
1) L-Aspartate => Iminoaspartate. L-Aspartate + Oxygen <=> Iminoaspartate + Hydrogen peroxide (R00481, EC 1.4.3.16). Catalysed by L-aspartate oxidase: C4N20_03260.
2) Iminoaspartate => Quinolinate. Quinolinate + 2 H2O + Orthophosphate <=> Iminoaspartate + Glycerone phosphate (R04292, EC 2.5.1.72). Catalysed by quinolinate synthase: C4N20_03265.
3) Quinolinate => Nicotinate D-ribonucleotide. Nicotinate D-ribonucleotide + Diphosphate + CO2 <=> Quinolinate + 5-Phospho-alpha-D-ribose 1-diphosphate (R03348, EC 2.4.2.19). Catalysed by nicotinate-nucleotide pyrophosphorylase (carboxylating): nadC (C4N20_03255).
4) Nicotinate D-ribonucleotide <=> Deamino-NAD+. ATP + Nicotinate D-ribonucleotide <=> Diphosphate + Deamino-NAD+ (R03005, EC 2.7.7.18). Catalysed by nicotinate-nucleotide adenylyltransferase: nadD (C4N20_09890).
5) Deamino-NAD+ => NAD+. ATP + Deamino-NAD+ + Ammonia <=> AMP + Diphosphate + NAD+ (R00189, EC 6.3.1.5). Catalysed by NAD+ synthase: C4N20_04255.

## Further reactions
* Nicotinate D-ribonucleotide <=> Nicotinate. Nicotinate D-ribonucleotide + Diphosphate + ADP + Orthophosphate <=> Nicotinate + 5-Phospho-alpha-D-ribose 1-diphosphate + ATP + H2O + H+ (R01724, EC 6.3.4.21). Catalysed by nicotinate phosphoribosyltransferase: C4N20_10485.
* Nicotinate D-ribonucleotide => Nicotinate D-ribonucleoside. Nicotinate D-ribonucleotide + H2O <=> Nicotinate D-ribonucleoside + Orthophosphate (R03346, EC 3.1.3.5). Catalysed by 5'-nucleotidase / UDP-sugar diphosphatase: C4N20_04065.
* Nicotinate D-ribonucleoside <=> Nicotinate. Nicotinate D-ribonucleoside + Orthophosphate <=> Nicotinate + alpha-D-Ribose 1-phosphate + H+ (R02295, EC 2.4.2.1). Catalysed by purine-nucleoside phosphorylase: deoD (C4N20_07555).
* Deamino-NAD+ => Nicotinate D-ribonucleotide. Deamino-NAD+ + H2O <=> AMP + Nicotinate D-ribonucleotide (R03004, EC 3.6.1.9). Catalysed by nucleoside triphosphate diphosphatase: C4N20_06255.
* Nicotinamide => Nicotinate. Nicotinamide + H2O <=> Nicotinate + Ammonia (R01268, EC 3.5.1.19). Catalysed by nicotinamidase/pyrazinamidase: C4N20_06840.
* NAD+ => Nicotinamide D-ribonucleotide. NAD+ + H2O <=> AMP + Nicotinamide D-ribonucleotide (R00103, EC 3.6.1.9). Catalysed by nucleoside triphosphate diphosphatase: C4N20_06255.
* Nicotinamide D-ribonucleotide <=> NAD+. ATP + Nicotinamide D-ribonucleotide <=> Diphosphate + NAD+ (R00137, EC 2.7.7.18). Catalysed by nicotinate-nucleotide adenylyltransferase: nadD.
* NAD+ => NADP+. ATP + NAD+ <=> ADP + NADP+ (R00104, EC 2.7.1.23). Catalysed by NAD+ kinase: C4N20_05030.
* NAD+ => Nicotinamide. NAD+ + Histone N6-acetyl-L-lysine + H2O <=> Nicotinamide + Histone-L-lysine + O-Acetyl-ADP-ribose + H+ (R10633, EC 2.3.1.286). Catalysed by NAD-dependent protein deacetylase/lipoamidase: C4N20_15870.
* NAD+ => Nicotinamide. NAD+ + Protein N6-acetyl-L-lysine + H2O <=> Nicotinamide + Protein lysine + O-Acetyl-ADP-ribose + H+ (R10634, EC 2.3.1.286). Catalysed by NAD-dependent protein deacetylase/lipoamidase: C4N20_15870.
* Nicotinamide D-ribonucleotide => Nicotinamide-beta-riboside. Nicotinamide D-ribonucleotide + H2O <=> Nicotinamide-beta-riboside + Orthophosphate (R02323, EC 3.1.3.5). Catalysed by 5'-nucleotidase / UDP-sugar diphosphatase: C4N20_04065.
* Nicotinamide-beta-riboside <=> Nicotinamide. Nicotinamide-beta-riboside + Orthophosphate <=> Nicotinamide + alpha-D-Ribose 1-phosphate (R02294, EC 2.4.2.1). Catalysed by purine-nucleoside phosphorylase: deoD.

## Modules complete in this genome
* NAD biosynthesis, aspartate => quinolinate => NAD (M00115)
